Synb
Organism: Mus musculus (translated from human by orthology)
Evidence: text mining, prediction, high-throughput screens or automatic expansion of pathway diagrams; not curated as such by hand
Identifier: Q8BI41
Protein name: Syncytin-B

Text-mined or predicted regulation:
- Transcription factors without a cited paper, each regulates transcription of Synb: Cebpa, Ctcf, Egr1, Esr1, Ets1, Fos, Gata2, Hnf4a, Runx1, Tfap2c [PAZAR, DoRothEA confidence D]